Organism: Oryza brachyantha
Source: MapMan bin assignment (PLAZA 5.0)

Genes assigned to this bin (2):
- LOC102711136 (probable nucleolar protein 5-2)
- LOC102711412 (probable nucleolar protein 5-2)

MapMan bin: Protein biosynthesis > ribosome biogenesis > rRNA biosynthesis > post-transcriptional rRNA modification > methylation > C/D small nucleolar ribonucleoprotein (snoRNP) rRNA methylation complex > snoRNP scaffold component Nop58
Identifier: 17.1.1.2.1.5.3
Parent bin: Protein biosynthesis > ribosome biogenesis > rRNA biosynthesis > post-transcriptional rRNA modification > methylation > C/D small nucleolar ribonucleoprotein (snoRNP) rRNA methylation complex
